One subsystem of AGORA2 Lactobacillus antri DSM 16041, a genome-scale metabolic model of Lactobacillus antri DSM 16041, version 2.01: 11 reactions and 13 genes.
Reactions are grouped by the subsystem they have in other AGORA2 strains.

- N6-(1,2-Dicarboxyethyl)-AMP ⇌ AMP + Fumarate in the cytoplasm. adenylsuccinate lyase (EC 4.3.2.2), encoded by 525309.3.peg.711. Rhea 16856; KEGG R01083; MetaNetX MNXR95493.
- (S)-2-[5-Amino-1-(5-phospho-D-ribosyl)imidazole-4-carboxamido]succinate ⇌ 5-Amino-1-(5-Phospho-D-ribosyl)imidazole-4-carboxamide + Fumarate in the cytoplasm. adenylosuccinate lyase (EC 4.3.2.2), encoded by 525309.3.peg.711. MetaNetX MNXR95494.
- 10-Formyltetrahydrofolate + 5-Amino-1-(5-Phospho-D-ribosyl)imidazole-4-carboxamide ⇌ 5-Formamido-1-(5-phospho-D-ribosyl)imidazole-4-carboxamide + 5,6,7,8-Tetrahydrofolate in the cytoplasm. Phosphoribosylaminoimidazolecarboxamide Formyltransferase (EC 2.1.2.3), encoded by 525309.3.701_12.peg. Rhea 22195; KEGG R04560; MetaNetX MNXR95639.
- H2O + IMP ⇌ 5-Formamido-1-(5-phospho-D-ribosyl)imidazole-4-carboxamide in the cytoplasm. IMP Cyclohydrolase (EC 2.1.2.3, 3.5.4.10), encoded by 525309.3.701_12.peg. Rhea 18448; KEGG R01127; MetaNetX MNXR100783.
- L-glutamine + H2O + 5-Phospho-alpha-D-ribose 1-diphosphate → L-glutamate + Diphosphate + 5-Phospho-beta-D-ribosylamine in the cytoplasm. Glutamine Phosphoribosyldiphosphate Amidotransferase (EC 2.4.2.14), encoded by 525309.3.704.peg. Rhea 14908; KEGG R01072; MetaNetX MNXR100287.
- ATP + Glycine + 5-Phospho-beta-D-ribosylamine → ADP + N1-(5-Phospho-D-ribosyl)glycinamide + H+ + phosphate in the cytoplasm. phosphoribosylglycinamide synthetase (EC 6.3.4.13), encoded by 525309.3.700.peg. MetaNetX MNXR69784.
- 10-Formyltetrahydrofolate + N1-(5-Phospho-D-ribosyl)glycinamide → N2-Formyl-N1-(5-phospho-D-ribosyl)glycinamide + H+ + 5,6,7,8-Tetrahydrofolate in the cytoplasm. phosphoribosylglycinamide formyltransferase, irreversible (EC 2.1.2.2), encoded by 525309.3.702_3.peg. MetaNetX MNXR2551.
- ATP + N2-Formyl-N1-(5-phospho-D-ribosyl)glycinamide + L-glutamine + H2O → ADP + 2-(Formamido)-N1-(5-phospho-D-ribosyl)acetamidine + L-glutamate + H+ + phosphate in the cytoplasm. Phosphoribosylformylglycinamidine Synthase (EC 6.3.5.3), encoded by 525309.3.705_5.peg or 525309.3.706_6.peg or 525309.3.707_7.peg. MetaNetX MNXR103165.
- ATP + 2-(Formamido)-N1-(5-phospho-D-ribosyl)acetamidine → ADP + 5-amino-1-(5-phospho-D-ribosyl)imidazole + 2 H+ + phosphate in the cytoplasm. phosphoribosylaminoimidazole synthase (EC 6.3.3.1), encoded by 525309.3.703_8.peg. MetaNetX MNXR103157.
- 5-amino-1-(5-phospho-D-ribosyl)imidazole + ATP + Bicarbonate → 5-amino-1-(5-phospho-D-ribosyl)imidazole-4-carboxylate + ADP + H+ + phosphate in the cytoplasm. Phosphoribosylaminoimidazole carboxylase (EC 4.1.1.21), encoded by 525309.3.712_9.peg or 525309.3.713_22.peg or 525309.3.914_9.peg. MetaNetX MNXR79878.
- 5-amino-1-(5-phospho-D-ribosyl)imidazole-4-carboxylate + L-aspartate + ATP → (S)-2-[5-Amino-1-(5-phospho-D-ribosyl)imidazole-4-carboxamido]succinate + ADP + H+ + phosphate in the cytoplasm. phosphoribosylaminoimidazolesuccinocarboxamide synthase (EC 6.3.2.6), encoded by 525309.3.708_10.peg. MetaNetX MNXR103158.

Genes: 525309.3.peg.711, 525309.3.701_12.peg, 525309.3.712_9.peg, 525309.3.713_22.peg, 525309.3.914_9.peg, 525309.3.702_3.peg, 525309.3.704.peg, 525309.3.700.peg, 525309.3.703_8.peg, 525309.3.708_10.peg, 525309.3.705_5.peg, 525309.3.706_6.peg, 525309.3.707_7.peg

Subsystem: Purine synthesis